A KEGG organism pathway
Organism: Sandaracinus amylolyticus (Prokaryotes > Bacteria > Myxococcota > Sandaracinus)
Projected from a reference pathway through KEGG orthologs, so not all of it need apply to this organism.

[Reaction sequence 1 (genes listed for only part of it)]
Step 1: Acetyl-CoA <=> Acetoacetyl-CoA. 2 Acetyl-CoA <=> CoA + Acetoacetyl-CoA (R00238, EC 2.3.1.9). Catalysed by acetyl-CoA C-acetyltransferase: DB32_000278, DB32_001564, DB32_004176, DB32_008463.
Step 2: Acetoacetyl-CoA + Acetyl-CoA => (S)-3-Hydroxy-3-methylglutaryl-CoA. (S)-3-Hydroxy-3-methylglutaryl-CoA + CoA <=> Acetyl-CoA + H2O + Acetoacetyl-CoA (R01978, EC 2.3.3.10). Catalysed by hydroxymethylglutaryl-CoA synthase: DB32_006705.
Step 3: (S)-3-Hydroxy-3-methylglutaryl-CoA => Acetoacetate + Acetyl-CoA. (S)-3-Hydroxy-3-methylglutaryl-CoA <=> Acetyl-CoA + Acetoacetate (R01360, EC 4.1.3.4). Catalysed by hydroxymethylglutaryl-CoA lyase: DB32_004035.
Step 4: Acetoacetate <=> (R)-3-Hydroxybutanoate. (R)-3-Hydroxybutanoate + NAD+ <=> Acetoacetate + NADH + H+ (R01361, EC 1.1.1.30). Catalysed by 3-hydroxybutyrate dehydrogenase: DB32_008361.
Step 5: From the product of step 3: Acetoacetate => Acetone. Reaction R01366. No gene is listed for this step.

[Further reactions]
  4-Aminobutanoate <=> Succinate semialdehyde. 4-Aminobutanoate + 2-Oxoglutarate <=> Succinate semialdehyde + L-Glutamate (R01648, EC 2.6.1.19). Catalysed by 4-aminobutyrate aminotransferase / (S)-3-amino-2-methylpropionate transaminase / 5-aminovalerate transaminase: DB32_000524.
  Acetoacetate <=> Acetoacetyl-CoA. Succinyl-CoA + Acetoacetate <=> Succinate + Acetoacetyl-CoA (R00410, EC 2.8.3.5). Catalysed by 3-oxoacid CoA-transferase subunit A: DB32_004336, DB32_006539; 3-oxoacid CoA-transferase subunit B: DB32_004337, DB32_006538.
  Succinate <=> Fumarate. Quinone + Succinate <=> Hydroquinone + Fumarate (R02164, EC 1.3.5.1). Catalysed by succinate dehydrogenase flavoprotein subunit: DB32_005587; succinate dehydrogenase iron-sulfur subunit: DB32_005588; succinate dehydrogenase cytochrome b subunit: DB32_002692, DB32_005586.
  Pyruvate => (S)-2-Acetolactate. (S)-2-Acetolactate + CO2 <=> 2 Pyruvate (R00226, EC 2.2.1.6). Catalysed by acetolactate synthase I/II/III large subunit: DB32_003101, DB32_003115, DB32_005212; acetolactate synthase I/III small subunit: DB32_005211.
  Butanoyl-CoA => Crotonoyl-CoA. Butanoyl-CoA + FAD <=> FADH2 + Crotonoyl-CoA (R01175, EC 1.3.8.1). Catalysed by butyryl-CoA dehydrogenase: DB32_003026.
  Crotonoyl-CoA <=> (S)-3-Hydroxybutanoyl-CoA. (S)-3-Hydroxybutanoyl-CoA <=> Crotonoyl-CoA + H2O (R03026, EC 4.2.1.150, 4.2.1.17). Catalysed by short-chain-enoyl-CoA hydratase: DB32_004171, DB32_007261; 3-hydroxyacyl-CoA dehydrogenase / enoyl-CoA hydratase / 3-hydroxybutyryl-CoA epimerase: DB32_001948.
  (S)-3-Hydroxybutanoyl-CoA <=> Acetoacetyl-CoA. (S)-3-Hydroxybutanoyl-CoA + NAD+ <=> Acetoacetyl-CoA + NADH + H+ (R01975, EC 1.1.1.35). Catalysed by 3-hydroxyacyl-CoA dehydrogenase / enoyl-CoA hydratase / 3-hydroxybutyryl-CoA epimerase: DB32_001948; 3-hydroxyacyl-CoA dehydrogenase: DB32_005855.
  (S)-3-Hydroxybutanoyl-CoA <=> Acetoacetyl-CoA. (S)-3-Hydroxybutanoyl-CoA + NADP+ <=> Acetoacetyl-CoA + NADPH + H+ (R01976, EC 1.1.1.157). Catalysed by 3-hydroxybutyryl-CoA dehydrogenase: DB32_002213, DB32_002905, DB32_004172.
  (S)-3-Hydroxybutanoyl-CoA <=> (R)-3-Hydroxybutanoyl-CoA (R03276, EC 5.1.2.3). Catalysed by 3-hydroxyacyl-CoA dehydrogenase / enoyl-CoA hydratase / 3-hydroxybutyryl-CoA epimerase: DB32_001948.
  (R)-3-Hydroxybutanoyl-CoA <=> Poly-beta-hydroxybutyrate. n (R)-3-Hydroxybutanoyl-CoA <=> Poly-beta-hydroxybutyrate + n CoA (R04254, EC 2.3.1.304). Catalysed by poly[(R)-3-hydroxyalkanoate] polymerase subunit PhaC: DB32_008363.
  Poly-beta-hydroxybutyrate <=> (R)-3-((R)-3-Hydroxybutanoyloxy)butanoate. Poly-beta-hydroxybutyrate + H2O <=> Poly[(R)-3-hydroxybutanoate]x + (R)-3-((R)-3-Hydroxybutanoyloxy)butanoate (R05118, EC 3.1.1.75). Catalysed by poly(3-hydroxybutyrate) depolymerase: DB32_008362.
  Vinylacetyl-CoA <=> Crotonoyl-CoA (R03031, EC 5.3.3.3). Catalysed by 4-hydroxybutyryl-CoA dehydratase / vinylacetyl-CoA-Delta-isomerase: DB32_005276.
  4-Hydroxybutyryl-CoA <=> Crotonoyl-CoA. 4-Hydroxybutyryl-CoA <=> Crotonoyl-CoA + H2O (R10782, EC 4.2.1.120). Catalysed by 4-hydroxybutyryl-CoA dehydratase / vinylacetyl-CoA-Delta-isomerase: DB32_005276.

This pathway is Butanoate metabolism - Sandaracinus amylolyticus.
KEGG pathway samy00650
Class: Metabolism > Carbohydrate metabolism
